GMP biosynthesis in Celeribacter indicus

Class: Purine metabolism. Proteins placed by automatic annotation (unreviewed entries).

Sub-pathway: GMP from XMP (L-Gln route)
Step 1 of 1: GMP synthase (glutamine-hydrolyzing) (EC 6.3.5.2). Genes: guaA (P73_2227, A0A0B5E3D7)
  XMP + L-glutamine + ATP + H2O = GMP + L-glutamate + AMP + diphosphate + 2 H(+) [RHEA:11680]
